Sulfur metabolism - Abrus precatorius (Indian licorice)
KEGG pathway aprc00920
Organism: Abrus precatorius (Indian licorice) (Eukaryotes > Plants > Eudicots > Pea family)
Derived from the reference map by orthology, which does not show that the pathway is active here.
Class: Metabolism > Energy metabolism

Assimilatory sulfate reduction, plants, sulfate => H2S (module M00987, complete in this genome)
1) Sulfate <=> Adenylyl sulfate. ATP + Sulfate <=> Diphosphate + Adenylyl sulfate (R00529, EC 2.7.7.4). Catalysed by 3'-phosphoadenosine 5'-phosphosulfate synthase: 113867067, 113872178.
2) Adenylyl sulfate => Sulfite. AMP + Sulfite + Glutathione disulfide <=> Adenylyl sulfate + 2 Glutathione (R05717, EC 1.8.4.9). Catalysed by adenylyl-sulfate reductase (glutathione): 113846354, 113847166.
3) Sulfite <=> Hydrogen sulfide. Hydrogen sulfide + 6 Oxidized ferredoxin + 3 H2O <=> Sulfite + 6 Reduced ferredoxin + 6 H+ (R00859, EC 1.8.7.1). Catalysed by sulfite reductase (ferredoxin): 113864453, 113864481.

Cysteine biosynthesis, serine => cysteine (module M00021, complete in this genome)
1) L-Serine => O-Acetyl-L-serine. L-Serine + Acetyl-CoA <=> O-Acetyl-L-serine + CoA (R00586, EC 2.3.1.30). Catalysed by serine O-acetyltransferase: 113847236, 113849619, 113854824, 113859314, 113869215.
2) O-Acetyl-L-serine + Hydrogen sulfide => L-Cysteine. O-Acetyl-L-serine + Hydrogen sulfide <=> L-Cysteine + Acetate (R00897, EC 2.5.1.47). Catalysed by cysteine synthase: 113846961, 113856658, 113858756, 113858757, 113861913, 113870494, 113873720, 113873775; L-3-cyanoalanine synthase/ cysteine synthase: 113860583.

Further reactions
Adenylyl sulfate => 3'-Phosphoadenylyl sulfate. ATP + Adenylyl sulfate <=> ADP + 3'-Phosphoadenylyl sulfate (R00509, EC 2.7.1.25). Catalysed by adenylylsulfate kinase: 113857826, 113862686, 113868895; 3'-phosphoadenosine 5'-phosphosulfate synthase: 113867067, 113872178.
Sulfate <=> Adenylyl sulfate. ADP + Sulfate <=> Orthophosphate + Adenylyl sulfate (R00530, EC 2.7.7.5). Catalysed by sulfate adenylyltransferase (ADP) / adenylylsulfatase: 113869490.
Adenylyl sulfate => Sulfate. Adenylyl sulfate + H2O <=> AMP + Sulfate (R00531, EC 3.6.2.1). Catalysed by sulfate adenylyltransferase (ADP) / adenylylsulfatase: 113869490.
3'-Phosphoadenylyl sulfate => Adenylyl sulfate. 3'-Phosphoadenylyl sulfate + H2O <=> Adenylyl sulfate + Orthophosphate (R00508, EC 3.1.3.7). Catalysed by 3'(2'), 5'-bisphosphate nucleotidase: 113846659, 113850134, 113858735, 113865345; 3'(2'), 5'-bisphosphate nucleotidase / inositol polyphosphate 1-phosphatase: 113857669.
Sulfite => Sulfate. Sulfite + Oxygen + H2O <=> Sulfate + Hydrogen peroxide (R00533, EC 1.8.3.1). Catalysed by sulfite oxidase: 113867262.
S-Sulfanylglutathione => Sulfite. S-Sulfanylglutathione + Oxygen + H2O <=> Glutathione + Sulfite (R08678, EC 1.13.11.18). Catalysed by sulfur dioxygenase: 113855209.
Methanethiol => Hydrogen sulfide. Methanethiol + Oxygen + H2O <=> Hydrogen sulfide + Formaldehyde + Hydrogen peroxide (R01851, EC 1.8.3.4). Catalysed by methanethiol oxidase: 113849456, 113853657, 113855832.
Thiosulfate => Sulfite. Thiosulfate + Cyanide ion <=> Sulfite + Thiocyanate (R01931, EC 2.8.1.1). Catalysed by thiosulfate/3-mercaptopyruvate sulfurtransferase: 113855253.

Modules complete in this genome
Cysteine biosynthesis, serine => cysteine (M00021)
Assimilatory sulfate reduction, plants, sulfate => H2S (M00987)
